# Nucleotide metabolism > purines > extracellular ATP > adenine uptake transporter (AZG)

Organism: Erigeron canadensis
Source: MapMan bin assignment (PLAZA 5.0)

Genes assigned to this bin (5):
- ECA232G2983
- ECA236G3609
- ECA238G2754
- ECA238G3566
- ECA247G3306

Identifier: 6.1.6.5
Parent bin: Nucleotide metabolism > purines > extracellular ATP
